Pyridoxal phosphate biosynthesis in Candidatus Desulfobacillus denitrificans

Genome GCA_017347485.1 (Betaproteobacteria); 4 of 8 orthologous groups present.

- PdxB, 4-phosphoerythronate dehydrogenase (COG1052; EC 1.1.1.290): DSYM_07140 (BBO20015.1, 319 aa)
  4-phospho-D-erythronate + NAD(+) = (R)-3-hydroxy-2-oxo-4-phosphooxybutanoate + NADH + H(+)
- dxs, Deoxyxylulose-5-phosphate synthase (COG1154; EC 2.2.1.7): DSYM_22750 (BBO21576.1, 617 aa)
  D-glyceraldehyde 3-phosphate + pyruvate + H(+) = 1-deoxy-D-xylulose 5-phosphate + CO2
- pdxA, 4-hydroxy-L-threonine phosphate dehydrogenase PdxA (COG1995; EC 1.1.1.262): DSYM_25080 (BBO21809.1, 312 aa)
  4-(phosphooxy)-L-threonine + NAD(+) = 3-amino-2-oxopropyl phosphate + CO2 + NADH
- pdxJ, Pyridoxine 5'-phosphate synthase PdxJ (COG0854; EC 2.6.99.2): DSYM_15850 (BBO20886.1, 241 aa)
  3-amino-2-oxopropyl phosphate + 1-deoxy-D-xylulose 5-phosphate = pyridoxine 5'-phosphate + phosphate + 2 H2O + H(+)
Not found in this genome: pdxK (COG2240), pdxH (COG0259), SNZ1 (COG0214), SNZ2 (COG0311)
